Glycerolipid metabolism in Megasphaera lornae
Subsystem of 1000568.3 (emmamglass/ProbioticsAndWomensHealth), a genome-scale metabolic model of Megasphaera lornae. It holds 7 reactions and 7 genes.
The model file names no subsystems; reactions are grouped by the subsystem or pathway that their identifiers have in BiGG, VMH, KEGG or MetaCyc, so a group may be only a fragment of its pathway.
Gene identifiers with a prefix, such as meg:DKB62_02315, appear to be sequence matches in KEGG and can belong to other species.

reaction | equation | compartment | EC | gene rule | PMID
D-Glyceraldehyde:Nad+ Oxidoreductase | H2O + NAD + D-Glyceraldehyde => Glycerate + NADH + 2 H+ | cytosol | 1.2.1.3 | meg:DKB62_02315 | -
Glycerol:Nad+ 2-Oxidoreductase | Glycerol + NAD <=> NADH + H+ + Glycerone | cytosol | 1.1.1.6 | med:MELS_0667 | -
ATP:glycerol 3-phosphotransferase | ATP + Glycerol <=> ADP + H+ + Glycerol-3-phosphate | cytosol | 2.7.1.30 | meg:DKB62_08490 | -
Phosphatidylglycerol:Membrane-Derived-Oligosaccharide-D-Glucose Glycerophosphotransferase | Phosphatidylglycerol + Diglucosyl-diacylglycerol <=> Glycerophosphoglycoglycerolipid + 1,2-Diacyl-sn-glycerol | cytosol | 2.7.8.20 | meg:DKB62_11390 | -
ATP:1,2-diacylglycerol 3-phosphotransferase | ATP + 1,2-Diacyl-sn-glycerol <=> ADP + H+ + 1,2-diacyl-sn-glycerol 3-phosphate | cytosol | 2.7.1.107 | mhw:ACT01_02905 | -
UDPglucose:1,2-diacylglycerol 3-D-glucosyltransferase | UDP-glucose + 1,2-Diacyl-sn-glycerol <=> Glcbeta1->3acyl2Gro + UDP | cytosol | 2.4.1.157, 2.4.1.336 | med:MELS_1791 or bbp:BBPR_1451 | -
Diglucosyl diacylglycerol synthase | Glcbeta1->3acyl2Gro + UDP-glucose <=> Diglucosyl-diacylglycerol + UDP | cytosol | 2.4.1.-, 2.4.1.315 | med:MELS_1791 | -